MapMan bin: Lipid metabolism > sphingolipid biosynthesis > ceramide synthase (LOH)
Species: Populus trichocarpa
Database: MapMan bin assignment (PLAZA 5.0)
Identifier: 5.4.6
Parent bin: Lipid metabolism > sphingolipid biosynthesis

Genes assigned to this bin (5):
LOC7485944, LOC7466946, LOC18105715, LOC18097787, LOC7457532
